Histidine biosynthesis in Treponema pallidum sub pallidum Sea 81-4

Genome GCF_000604125.1 (Spirochaetota); 1 of 11 orthologous groups present.

- PrsA, Phosphoribosylpyrophosphate synthetase (COG0462; EC 2.7.6.1): TPSEA814_RS01475 (WP_010881743.1, 421 aa)
Not found in this genome: HisG (COG0040), HisI2 (COG0140), HisI1 (COG0139), HisA (COG0106), HisF (COG0107), HisH (COG0118), HisB2 (COG0131), HisB1/GmhB (COG0241), HIS2 (COG1387), HisD (COG0141)
